EMBL GEMs Rhodovibrio salinarum DSM 9154: Murein Biosynthesis
Organism: Rhodovibrio salinarum DSM 9154
11 reactions and 7 genes.
The model file names no subsystems; reactions are grouped by the subsystem or pathway that their identifiers have in BiGG, VMH, KEGG or MetaCyc, so a group may be only a fragment of its pathway.

1. Murein D,D-carboxypeptidase (murein5p3p) (periplasm), EC 3.4.16.4
   H2O + Two linked disacharide pentapeptide and tripeptide murein units (uncrosslinked, middle of chain) => D-Alanine + Two linked disacharide tetrapeptide and tripeptide murein units (uncrosslinked, middle of chain)  (periplasm)
   Genes: WP_051431890.1 or WP_051432089.1 or WP_081728561.1

2. Murein polymerizing transglycosylase
   2 Undecaprenyl-diphospho-N-acetylmuramoyl-(N-acetylglucosamine)-L-ala-D-glu-meso-2,6-diaminopimeloyl-D-ala-D-ala [cytosol] => 2 H+ [cytosol] + 2 Undecaprenyl diphosphate [cytosol] + Two linked disacharide pentapeptide murein units (uncrosslinked, middle of chain) [periplasm]
   Genes: WP_027287650.1 or WP_051432200.1 or WP_081728391.1

3. Murein crosslinking transpeptidase 1A:(A2pm->D-ala) (periplasm)
   Two linked disacharide pentapeptide murein units (uncrosslinked, middle of chain) => D-Alanine + Two disacharide linked murein units, pentapeptide crosslinked tetrapeptide (A2pm->D-ala) (middle of chain)  (periplasm)
   Genes: WP_027288063.1

4. Murein D,D-carboxypeptidase (murein5px4p) (periplasm), EC 3.4.16.4
   H2O + Two disacharide linked murein units, pentapeptide crosslinked tetrapeptide (A2pm->D-ala) (middle of chain) => D-Alanine + Two disacharide linked murein units, tetrapeptide corsslinked tetrapeptide (A2pm->D-ala) (middle of chain)  (periplasm)
   Genes: WP_051431890.1 or WP_051432089.1 or WP_081728561.1

5. Murein crosslinking transpeptidase 1B:(A2pm->A2pm) (periplasm)
   Two linked disacharide pentapeptide murein units (uncrosslinked, middle of chain) => D-Alanyl-D-alanine + Two disacharide linked murein units, pentapeptide corsslinked tripeptide (A2pm->A2pm) (middle of chain)  (periplasm)
   Genes: WP_027288063.1

6. Murein L,D-carboxypeptidase (murein5px3p) (periplasm), EC 3.4.17.13
   H2O + Two disacharide linked murein units, pentapeptide corsslinked tripeptide (A2pm->A2pm) (middle of chain) => D-Alanyl-D-alanine + Two disacharide linked murein units, tripeptide crosslinked tripeptide (A2pm->A2pm) (middle of chain)  (periplasm)

7. Murein D,D-carboxypeptidase (murein5p5p) (periplasm), EC 3.4.16.4
   H2O + Two linked disacharide pentapeptide murein units (uncrosslinked, middle of chain) => D-Alanine + Two linked disacharide pentapeptide and tetrapeptide murein units (uncrosslinked, middle of chain)  (periplasm)
   Genes: WP_051431890.1 or WP_051432089.1 or WP_081728561.1

8. Murein D,D-carboxypeptidase (murein5p4p) (periplasm), EC 3.4.16.4
   H2O + Two linked disacharide pentapeptide and tetrapeptide murein units (uncrosslinked, middle of chain) => D-Alanine + Two linked disacharide tetrapeptide murein units (uncrosslinked, middle of chain)  (periplasm)
   Genes: WP_051431890.1 or WP_051432089.1 or WP_081728561.1

9. Murein polymerizing transglycosylase 2 (three linked units)
   Undecaprenyl-diphospho-N-acetylmuramoyl-(N-acetylglucosamine)-L-ala-D-glu-meso-2,6-diaminopimeloyl-D-ala-D-ala [cytosol] + Two linked disacharide pentapeptide murein units (uncrosslinked, middle of chain) [periplasm] => H+ [cytosol] + Undecaprenyl diphosphate [cytosol] + Three linked disacharide pentapeptide murein units (uncrosslinked, middle of chain) [periplasm]

10. Murein crosslinking transpeptidase 1A:(A2pm->D-ala) (periplasm)
   Three linked disacharide pentapeptide murein units (uncrosslinked, middle of chain) => 2 D-Alanine + Three disacharide linked murein units (pentapeptide crosslinked tetrapeptide (A2pm->D-ala) tetrapeptide corsslinked tetrapeptide (A2pm->D-ala)) (middle of chain)  (periplasm)
   Genes: WP_027288063.1

11. Murein D,D-carboxypeptidase (murein5px4px4p) (periplasm), EC 3.4.16.4
   H2O + Three disacharide linked murein units (pentapeptide crosslinked tetrapeptide (A2pm->D-ala) tetrapeptide corsslinked tetrapeptide (A2pm->D-ala)) (middle of chain) => D-Alanine + Three disacharide linked murein units (tetrapeptide crosslinked tetrapeptide (A2pm->D-ala) & tetrapeptide corsslinked tetrapeptide (A2pm->D-ala)) (middle of chain)  (periplasm)
   Genes: WP_051431890.1 or WP_051432089.1 or WP_081728561.1

Genes: WP_027288063.1, WP_051431890.1, WP_051432089.1, WP_081728561.1, WP_027287650.1, WP_051432200.1, WP_081728391.1